Pentose phosphate pathway in Methanolobus halotolerans

Class: Carbohydrate degradation. Proteins placed by automatic annotation (unreviewed entries).

Sub-pathway: D-ribose 5-phosphate from D-ribulose 5-phosphate (non-oxidative stage)
Step 1 of 1: ribose-5-phosphate isomerase (EC 5.3.1.6). Genes: rpiA (CUN85_06730, A0A4E0Q5T6)
  aldehydo-D-ribose 5-phosphate = D-ribulose 5-phosphate [RHEA:14657]
